Menaquinone biosynthesis in Candidatus Riesia pediculicola USDA

Genome GCF_000093065.1 (Gammaproteobacteria); 2 of 12 orthologous groups present.

- MenH, 2-succinyl-6-hydroxy-2,4-cyclohexadiene-1-carboxylate synthase (COG0596; EC 4.2.99.20): RIEPE_RS00150 (WP_013087513.1, 262 aa)
- MtnN, Futalosine hydrolase (COG0775; EC 3.2.2.26): RIEPE_RS00880 (WP_013087772.1, 241 aa)
Not found in this genome: MenF (COG1169), MenD (COG1165), MenC (COG1441), MenE/FadK (COG0318), MenB (COG0447), FadM (COG0824), MenA (COG1575), MqnA (COG1427), Add (COG1816), MqnD (COG2107)
